Pantothenate and CoA biosynthesis - Telmatocola sphagniphila
KEGG pathway tsph00770
Organism: Telmatocola sphagniphila (Prokaryotes > Bacteria > Planctomycetota > Telmatocola)
Derived from the reference map by orthology, which does not show that the pathway is active here.
Class: Metabolism > Metabolism of cofactors and vitamins

[Coenzyme A biosynthesis, pantothenate => CoA (module M00120, complete in this genome)]
(1) Pantothenate => D-4'-Phosphopantothenate. ATP + Pantothenate <=> ADP + D-4'-Phosphopantothenate (R03018, EC 2.7.1.33). Catalysed by type III pantothenate kinase: KIH39_04435.
(2) D-4'-Phosphopantothenate => (R)-4'-Phosphopantothenoyl-L-cysteine. CTP + D-4'-Phosphopantothenate + L-Cysteine <=> CMP + Diphosphate + (R)-4'-Phosphopantothenoyl-L-cysteine (R04231, EC 6.3.2.5). Catalysed by phosphopantothenate---cysteine ligase (CTP): KIH39_22200.
(3) (R)-4'-Phosphopantothenoyl-L-cysteine => Pantetheine 4'-phosphate. (R)-4'-Phosphopantothenoyl-L-cysteine <=> Pantetheine 4'-phosphate + CO2 (R03269, EC 4.1.1.36). Catalysed by phosphopantothenoylcysteine decarboxylase: KIH39_05730.
(4) Pantetheine 4'-phosphate <=> Dephospho-CoA. ATP + Pantetheine 4'-phosphate <=> Diphosphate + Dephospho-CoA (R03035, EC 2.7.7.3). Catalysed by pantetheine-phosphate adenylyltransferase: coaD (KIH39_18760).
(5) Dephospho-CoA => CoA. ATP + Dephospho-CoA <=> ADP + CoA (R00130, EC 2.7.1.24). Catalysed by dephospho-CoA kinase: coaE (KIH39_16025).

[Pantothenate biosynthesis, valine/L-aspartate => pantothenate (module M00119, partly present)]
(1) L-Valine <=> 3-Methyl-2-oxobutanoic acid. L-Valine + 2-Oxoglutarate <=> 3-Methyl-2-oxobutanoic acid + L-Glutamate (R01214, EC 2.6.1.42). Catalysed by branched-chain amino acid aminotransferase: ilvE (KIH39_14490), KIH39_06920.
(2) 3-Methyl-2-oxobutanoic acid => 2-Dehydropantoate. 5,10-Methylenetetrahydrofolate + 3-Methyl-2-oxobutanoic acid + H2O <=> Tetrahydrofolate + 2-Dehydropantoate (R01226, EC 2.1.2.11). Catalysed by 3-methyl-2-oxobutanoate hydroxymethyltransferase: panB (KIH39_16855).
(3) 2-Dehydropantoate <=> (R)-Pantoate. Reaction R02472. No gene is listed for this step.
(4) New starting compound: L-Aspartate => beta-Alanine. L-Aspartate <=> beta-Alanine + CO2 (R00489, EC 4.1.1.11). Catalysed by aspartate 1-decarboxylase: KIH39_23935; tyrosine decarboxylase / aspartate 1-decarboxylase: KIH39_04315.
(5) (R)-Pantoate + beta-Alanine => Pantothenate. ATP + (R)-Pantoate + beta-Alanine <=> AMP + Diphosphate + Pantothenate (R02473, EC 6.3.2.1). Catalysed by pantoate--beta-alanine ligase: panC (KIH39_02805).

[Further reactions]
- 3-Aminopropanal => beta-Alanine. 3-Aminopropanal + NAD+ + H2O <=> beta-Alanine + NADH + H+ (R00904, EC 1.2.1.3). Catalysed by aldehyde dehydrogenase (NAD+): KIH39_13395, KIH39_03590.
- CoA + Apo-[acyl-carrier protein] => Acyl-carrier protein + Adenosine 3',5'-bisphosphate. CoA + Apo-[acyl-carrier protein] <=> Adenosine 3',5'-bisphosphate + Acyl-carrier protein (R01625, EC 2.7.8.7, 2.7.8.-). Catalysed by holo-[acyl-carrier protein] synthase: KIH39_11670; 4'-phosphopantetheinyl transferase: KIH39_12500.
- Acyl-carrier protein => Pantetheine 4'-phosphate + Apo-[acyl-carrier protein]. Acyl-carrier protein + H2O <=> Pantetheine 4'-phosphate + Apo-[acyl-carrier protein] (R01623, EC 3.1.4.14). Catalysed by acyl carrier protein phosphodiesterase: KIH39_02315.
- Pyruvate => (S)-2-Acetolactate. (S)-2-Acetolactate + CO2 <=> 2 Pyruvate (R00226, EC 2.2.1.6). Catalysed by acetolactate synthase I/II/III large subunit: ilvB (KIH39_13035), KIH39_06795; acetolactate synthase I/III small subunit: ilvN (KIH39_00850).
- (S)-2-Acetolactate => (R)-2,3-Dihydroxy-3-methylbutanoate. (R)-2,3-Dihydroxy-3-methylbutanoate + NADP+ <=> (S)-2-Acetolactate + NADPH + H+ (R04439, EC 1.1.1.86). Catalysed by ketol-acid reductoisomerase: ilvC (KIH39_23335).
- (R)-2,3-Dihydroxy-3-methylbutanoate => 3-Methyl-2-oxobutanoic acid. (R)-2,3-Dihydroxy-3-methylbutanoate <=> 3-Methyl-2-oxobutanoic acid + H2O (R04441, EC 4.2.1.9). Catalysed by dihydroxy-acid dehydratase: ilvD (KIH39_04295).
- Pantetheine => Pantetheine 4'-phosphate. ATP + Pantetheine <=> ADP + Pantetheine 4'-phosphate (R02971, EC 2.7.1.33). Catalysed by type III pantothenate kinase: KIH39_04435.
- N-((R)-Pantothenoyl)-L-cysteine => (R)-4'-Phosphopantothenoyl-L-cysteine. ATP + N-((R)-Pantothenoyl)-L-cysteine <=> ADP + (R)-4'-Phosphopantothenoyl-L-cysteine (R04391, EC 2.7.1.33). Catalysed by type III pantothenate kinase: KIH39_04435.

[Modules complete in this genome]
- Valine/isoleucine biosynthesis, pyruvate => valine / 2-oxobutanoate => isoleucine (M00019)
- Coenzyme A biosynthesis, pantothenate => CoA (M00120)
